Alternate Carbon Metabolism in Arthrobacter alpinus R3 8
Subsystem of EMBL GEMs Arthrobacter alpinus R3 8, a genome-scale metabolic model of Arthrobacter alpinus R3 8. It holds 79 reactions and 76 genes.
The model file names no subsystems; reactions are grouped by the subsystem or pathway that their identifiers have in BiGG, VMH, KEGG or MetaCyc, so a group may be only a fragment of its pathway.

1. 2hh24dd hydratase (2HH24DDH1)
   H2O + 2-Hydroxyhepta-2-4-dienedioate => 2,4-Dihydroxyhept-2-enedioate  (cytosol)
   Genes: WP_062008795.1

2. 2,4-dihydroxyhept-2-ene-1,7-dioic acid aldolase (DHEDAA), EC 4.1.2.52
   2,4-Dihydroxyhept-2-enedioate => Pyruvate + Succinic semialdehyde  (cytosol)
   Genes: WP_062009999.1

3. Methylisocitrate lyase (MCITL2), EC 4.1.3.30
   Methylisocitrate <=> Pyruvate + Succinate  (cytosol)
   Genes: WP_062006000.1

4. Propanoyl-CoA: succinate CoA-transferase (PPCSCT), EC 2.8.3.1
   Propanoyl-CoA + Succinate => Propionate (n-C3:0) + Succinyl-CoA  (cytosol)
   Genes: WP_062009225.1

5. Propionate kinase (PPAKr), EC 2.7.2.15
   ADP + Propanoyl phosphate <=> ATP + Propionate (n-C3:0)  (cytosol)
   Genes: WP_062007722.1 or WP_082358082.1

6. 3-hydroxycinnamate hydroxylase (3HCINNMH), EC 1.14.13.127
   3-hydroxycinnamic acid + H+ + NADH + O2 => 2,3-dihydroxicinnamic acid + H2O + NAD+  (cytosol)
   Genes: WP_062008791.1

7. 2,3-dihydroxycinnamate 1,2-dioxygenase (DHCINDO), EC 1.13.11.16
   2,3-dihydroxicinnamic acid + O2 => H+ + 2-hydroxy-6-ketononatrienedioate  (cytosol)

8. 2-hydroxy-6-ketononotrienedioate hydrolase (HKNTDH), EC 3.7.1.14
   H2O + 2-hydroxy-6-ketononatrienedioate => Fumarate + H+ + 2-Oxopent-4-enoate  (cytosol)

9. 2-oxopent-4-enoate hydratase (OP4ENH), EC 4.2.1.80
   H2O + 2-Oxopent-4-enoate => 4-Hydroxy-2-oxopentanoate  (cytosol)
   Genes: WP_062008795.1

10. 4-hydroxy-2-oxopentanoate aldolase (HOPNTAL), EC 4.1.3.39
   4-Hydroxy-2-oxopentanoate => Acetaldehyde + Pyruvate  (cytosol)

11. Aldehyde dehydrogenase (acetaldehyde, NAD) (ALDD2x), EC 1.2.1.5
   Acetaldehyde + H2O + NAD+ => Acetate + 2 H+ + NADH  (cytosol)
   Genes: WP_062005013.1 or WP_062005594.1 or WP_062006757.1 or WP_062006888.1 or WP_062008334.1 or (WP_062005013.1 and WP_062006757.1)

12. Aldehyde dehydrogenase (acetaldehyde, NADP) (ALDD2y), EC 1.2.1.5
   Acetaldehyde + H2O + NADP+ => Acetate + 2 H+ + NADPH  (cytosol)
   Genes: WP_062005594.1

13. 5-dehydro-D-gluconate reductase (5DGLCNR), EC 1.1.1.69
   5-Dehydro-D-gluconate + H+ + NADPH <=> D-Gluconate + NADP+  (cytosol)
   Genes: WP_062007900.1 or WP_062008765.1

14. Gluconokinase (GNK), EC 2.7.1.12
   ATP + D-Gluconate => 6-Phospho-D-gluconate + ADP + H+  (cytosol)
   Genes: WP_062007161.1 or WP_082358170.1

15. N-acetylmuramate 6-phosphate hydrolase (ACM6PH), EC 4.2.1.126
   N-acetylmuramate 6-phosphate + H2O => N-Acetyl-D-glucosamine 6-phosphate + D-Lactate  (cytosol)
   Genes: WP_062005295.1

16. N-acetylglucosamine-6-phosphate deacetylase (AGDC), EC 3.5.1.25
   N-Acetyl-D-glucosamine 6-phosphate + H2O => Acetate + D-Glucosamine 6-phosphate  (cytosol)
   Genes: WP_062007113.1

17. Glucosamine-6-phosphate deaminase (G6PDA), EC 3.5.99.6
   D-Glucosamine 6-phosphate + H2O => D-Fructose 6-phosphate + Ammonium  (cytosol)
   Genes: WP_062005677.1 or WP_062007104.1

18. Mannose-6-phosphate isomerase (MAN6PI), EC 5.3.1.8
   D-Mannose 6-phosphate <=> D-Fructose 6-phosphate  (cytosol)
   Genes: WP_062005353.1 or WP_062005434.1

19. N-acetylmannosamine 6-phosphate epimerase (AMANAPEr), EC 5.1.3.9
   N-Acetyl-D-mannosamine 6-phosphate <=> N-Acetyl-D-glucosamine 6-phosphate  (cytosol)
   Genes: WP_062009068.1

20. N-Acetylneuraminate lyase (ACNML), EC 4.1.3.3
   N-Acetylneuraminate => N-Acetyl-D-mannosamine + Pyruvate  (cytosol)

21. N-acetyl-D-mannosamine kinase (AMANK), EC 2.7.1.60
   N-Acetyl-D-mannosamine + ATP => N-Acetyl-D-mannosamine 6-phosphate + ADP + H+  (cytosol)
   Genes: WP_062006484.1

22. Alcohol dehydrogenase (methanol) (ALCD1), EC 1.1.1.244
   Methanol + NAD+ <=> Formaldehyde + H+ + NADH  (cytosol)
   Genes: WP_062007651.1

23. Aldehyde dehydrogenase (phenylacetaldehyde, NAD) (ALDD19xr), EC 1.2.1.5
   H2O + NAD+ + Phenylacetaldehyde <=> 2 H+ + NADH + Phenylacetic acid  (cytosol)
   Genes: WP_062008813.1

24. Phenylacetate-CoA ligase (PACCOAL), EC 6.2.1.30
   ATP + CoA + Phenylacetic acid => AMP + Phenylacetyl-CoA + Diphosphate  (cytosol)
   Genes: WP_062007710.1

25. Ring 1,2-phenylacetyl-CoA epoxidase (NADPH) (PACCOAE)
   H+ + NADPH + O2 + Phenylacetyl-CoA => H2O + NADP+ + Ring 1,2-epoxyphenylacetyl-CoA  (cytosol)
   Genes: WP_062007705.1 and WP_062007706.1 and WP_062007707.1 and WP_062007708.1 and WP_062009799.1

26. Ring 1,2-epoxyphenylacetyl-CoA isomerase (oxepin-CoA forming) (REPHACCOAI)
   Ring 1,2-epoxyphenylacetyl-CoA <=> 2-oxepin-2(3H)-ylideneacetyl-CoA  (cytosol)
   Genes: WP_062009176.1

27. Oxepin-CoA hydrolase/ 3-oxo-5,6-dehydrosuberyl-CoA semialdehyde dehydrogenase (NADP+) (OXCOAHDH)
   2-oxepin-2(3H)-ylideneacetyl-CoA + 2 H2O + NADP+ => 3-oxo-5,6-dehydrosuberyl-CoA + 2 H+ + NADPH  (cytosol)
   Genes: WP_062007715.1

28. 3-oxo-5,6-dehydrosuberyl-CoA thiolase (OXDHCOAT), EC 2.3.1.223
   3-oxo-5,6-dehydrosuberyl-CoA + CoA => 2,3-dehydroadipyl-CoA + Acetyl-CoA  (cytosol)
   Genes: WP_062007718.1 and WP_062009176.1

29. 2,3-dehydroadipyl-CoA hydratase (DHACOAH), EC 4.2.1.17
   2,3-dehydroadipyl-CoA + H2O <=> (3S)-3-Hydroxyadipyl-CoA  (cytosol)
   Genes: WP_062006312.1 or WP_062007717.1

30. 3-hydroxyadipyl-CoA dehydrogenase (NAD+) (HADPCOADH3), EC 1.1.1.35
   (3S)-3-Hydroxyadipyl-CoA + NAD+ <=> H+ + NADH + 3-Oxoadipyl-CoA  (cytosol)

31. Aldehyde dehydrogenase (propanal, NADP) (ALDD3y)
   H2O + NADP+ + Propanal => 2 H+ + NADPH + Propionate (n-C3:0)  (cytosol)
   Genes: WP_062005594.1

32. Aldehyde dehydrogenase (butanal, NAD) (ALDD4)
   Butanal + H2O + NAD+ => Butyrate (n-C4:0) + 2 H+ + NADH  (cytosol)
   Genes: WP_062005013.1

33. Butyraldehyde:ferredoxin oxidoreductase (BUTAFDOR)
   Butanal + H2O + Ferredoxin (oxidized form 4:2) <=> Butyrate (n-C4:0) + 3 H+ + Ferredoxin (reduced form 4:2)  (cytosol)

34. 3-methyl-2-oxobutanoate dehydrogenase (ferredoxin) (VOR2b)
   3-Methyl-2-oxobutanoate + CoA + Ferredoxin (oxidized form 4:2) <=> CO2 + H+ + Isobutyryl-CoA + Ferredoxin (reduced form 4:2)  (cytosol)

35. 3,5-cyclic-nucleotide phosphodiesterase (CDGUNPD)
   H2O + Cyclic diguanosine monophosphate => H+ + 5-Phosphoguanylyl(3->5)guanosine  (cytosol)
   Genes: WP_062008922.1 or WP_062009198.1 or WP_082357711.1

36. Cytidine hydrolase (CYTDH), EC 3.2.2.8
   Cytidine + H2O => Cytosine + D-Ribose  (cytosol)
   Genes: WP_082358042.1

37. Ribokinase (RBK), EC 2.7.1.15
   ATP + D-Ribose => ADP + H+ + Alpha-D-Ribose 5-phosphate  (cytosol)
   Genes: WP_062004847.1 or WP_062008407.1 or WP_082357660.1

38. Deoxyribokinase (DRBK), EC 2.7.1.15
   ATP + Deoxyribose => 2-Deoxy-D-ribose 5-phosphate + ADP + H+  (cytosol)
   Genes: WP_082357660.1

39. Deoxyribose-phosphate aldolase (DRPA), EC 4.1.2.4
   2-Deoxy-D-ribose 5-phosphate => Acetaldehyde + Glyceraldehyde 3-phosphate  (cytosol)
   Genes: WP_062004840.1 or WP_062005565.1

40. Formyl-CoA Transferase (FORCT), EC 2.8.3.16
   Formyl-CoA + Oxalate <=> Formate + Oxalyl-CoA  (cytosol)
   Genes: WP_062004913.1

41. Fructose-1-phosphate kinase (FRUK), EC 2.7.1.56
   ATP + D-Fructose 1-phosphate => ADP + D-Fructose 1,6-bisphosphate + H+  (cytosol)
   Genes: WP_062008477.1

42. A-galactosidase (melibiose) (GALS3), EC 3.2.1.22
   H2O + Melibiose => D-Galactose + D-Glucose  (cytosol)
   Genes: WP_082357626.1

43. Galactokinase (GALKr), EC 2.7.1.6
   ATP + D-Galactose <=> ADP + Alpha-D-Galactose 1-phosphate + H+  (cytosol)
   Genes: WP_062005387.1

44. Glycerol kinase (GLYK), EC 2.7.1.30
   ATP + Glycerol => ADP + Glycerol 3-phosphate + H+  (cytosol)
   Genes: WP_062004693.1 or WP_062004991.1 or WP_062006685.1

45. Glucuronate isomerase (D-glucuronate) (GUI1), EC 5.3.1.12
   D-Glucuronate <=> D-Fructuronate  (cytosol)
   Genes: WP_082357923.1

46. Mannonate oxidoreductase (MANAO), EC 1.1.1.57
   D-Mannonate + NAD+ <=> D-Fructuronate + H+ + NADH  (cytosol)
   Genes: WP_082357922.1

47. Glucuronate isomerase (D-galacturonate) (GUI2), EC 5.3.1.12
   D-Galacturonate <=> D-Tagaturonate  (cytosol)
   Genes: WP_082357923.1

48. Hexokinase (D-fructose:ATP) (HEX7), EC 2.7.1.4
   ATP + D-Fructose => ADP + D-Fructose 6-phosphate + H+  (cytosol)
   Genes: WP_062004759.1 or WP_062008338.1

49. Hydroxypyruvate reductase (NADH) (HPYRRx), EC 1.1.1.81
   H+ + Hydroxypyruvate + NADH => (R)-Glycerate + NAD+  (cytosol)
   Genes: WP_062006422.1

50. Ketoinositol reductase (INOSR)
   Myo-Inositol + NADP+ <=> H+ + NADPH + 2-Inosose  (cytosol)
   Genes: WP_062007165.1 or WP_062008701.1

51. B-galactosidase (LACZpp), EC 3.2.1.23
   H2O + Lactose => D-Galactose + D-Glucose  (periplasm)

52. Malate decarboxylating oxidoreductase (decarboxylating) (MALDDH), EC 1.1.1.83
   D-Malate + NAD+ => CO2 + NADH + Pyruvate  (cytosol)
   Genes: WP_082357869.1

53. Maltodextrin glucosidase (maltoheptaose) (MLTG5), EC 3.2.1.20
   H2O + Maltoheptaose => D-Glucose + Maltohexaose  (cytosol)
   Genes: WP_082357626.1

54. Maltodextrin glucosidase (maltohexaose) (MLTG4), EC 3.2.1.20
   H2O + Maltohexaose => D-Glucose + Maltopentaose  (cytosol)
   Genes: WP_082357626.1

55. Maltodextrin glucosidase (maltopentaose) (MLTG3), EC 3.2.1.74
   H2O + Maltopentaose => D-Glucose + Maltotetraose  (cytosol)
   Genes: WP_082357626.1

56. Maltodextrin glucosidase (maltotetraose) (MLTG2)
   H2O + Maltotetraose => D-Glucose + Maltotriose  (cytosol)
   Genes: WP_082357626.1

57. Maltodextrin glucosidase (maltotriose) (MLTG1), EC 3.2.1.20
   H2O + Maltotriose => D-Glucose + Maltose  (cytosol)
   Genes: WP_082357626.1

58. Maltose trehalose isomerase (MTI), EC 5.4.99.16
   Trehalose <=> Maltose  (cytosol)

59. Methylmalonyl-CoA decarboxylase (MMCD), EC 4.1.1.9
   H+ + (S)-Methylmalonyl-CoA => CO2 + Propanoyl-CoA  (cytosol)

60. 2-methylcitrate synthase (MCITS), EC 2.3.3.5
   H2O + Oxaloacetate + Propanoyl-CoA => 2-Methylcitrate + CoA + H+  (cytosol)

61. Phosphate acetyltransferase (PTA2), EC 2.3.1.8
   Phosphate + Propanoyl-CoA => CoA + Propanoyl phosphate  (cytosol)
   Genes: WP_062007723.1

62. D-mannonate hydrolyase (MNNH), EC 4.2.1.8
   D-Mannonate => 2-Dehydro-3-deoxy-D-gluconate + H2O  (cytosol)

63. Phosphoglycolate phosphatase (PGLYCP), EC 3.1.3.18
   2-Phosphoglycolate + H2O => Glycolate + Phosphate  (cytosol)
   Genes: WP_062006540.1

64. Glycolate oxidase (GLYCTO2)
   Glycolate + Ubiquinone-8 => Glyoxylate + Ubiquinol-8  (cytosol)
   Genes: WP_062004594.1

65. Glycolate oxidase (GLYCTO3)
   Glycolate + Menaquinone 8 => Glyoxylate + Menaquinol 8  (cytosol)
   Genes: WP_062004594.1

66. Glycolate oxidase (GLYCTO4)
   2-Demethylmenaquinone 8 + Glycolate => 2-Demethylmenaquinol 8 + Glyoxylate  (cytosol)
   Genes: WP_062004594.1

67. Phosphoglucomutase (PGMT), EC 5.4.2.5
   D-Glucose 1-phosphate <=> D-Glucose 6-phosphate  (cytosol)
   Genes: WP_062008356.1 or WP_082357816.1

68. Alpha,alpha-trehalose-phosphate synthase (UDP-forming) (TRE6PS), EC 2.4.1.15
   D-Glucose 6-phosphate + UDPglucose => H+ + Alpha,alpha'-Trehalose 6-phosphate + UDP  (cytosol)
   Genes: WP_062004600.1

69. Trehalose-phosphatase (TRE6PP), EC 3.1.3.12
   H2O + Alpha,alpha'-Trehalose 6-phosphate => Phosphate + Trehalose  (cytosol)
   Genes: WP_082358082.1

70. Phosphomannomutase (PMANM), EC 5.4.2.8
   D-Mannose 1-phosphate <=> D-Mannose 6-phosphate  (cytosol)
   Genes: WP_062007530.1 or WP_062009090.1 or WP_062009273.1

71. Mannose 6-phosphate phosphatase (MN6PP)
   H2O + D-Mannose 6-phosphate => D-Mannose + Phosphate  (cytosol)
   Genes: WP_082357759.1

72. Hexokinase (D-mannose:ATP) (HEX4), EC 2.7.1.7
   ATP + D-Mannose => ADP + H+ + D-Mannose 6-phosphate  (cytosol)

73. L-rhamnose isomerase (RMI), EC 5.3.1.14
   L-Rhamnose <=> L-Rhamnulose  (cytosol)
   Genes: WP_082357992.1

74. Rhamnulokinase (RMK), EC 2.7.1.5
   ATP + L-Rhamnulose => ADP + H+ + L-Rhamnulose 1-phosphate  (cytosol)
   Genes: WP_082357991.1

75. Rhamnulose-1-phosphate aldolase (RMPA), EC 4.1.2.19
   L-Rhamnulose 1-phosphate <=> Dihydroxyacetone phosphate + L-Lactaldehyde  (cytosol)

76. Lactaldehyde dehydrogenase (LCADi), EC 1.2.1.22
   H2O + L-Lactaldehyde + NAD+ => 2 H+ + L-Lactate + NADH  (cytosol)
   Genes: WP_062005013.1 or WP_062005594.1

77. Lacaldehyde reductase (S-propane-1,2-diol forming) (LCARS), EC 1.1.1.77
   H+ + L-Lactaldehyde + NADH <=> (S)-Propane-1,2-diol + NAD+  (cytosol)
   Genes: WP_062006757.1

78. UDPglucose 4-epimerase (UDPG4E), EC 5.1.3.2
   UDPglucose <=> UDPgalactose  (cytosol)
   Genes: WP_062006403.1 or WP_062007216.1 or WP_062007223.1

79. Uridine hydrolase (URIH), EC 3.2.2.3
   H2O + Uridine => D-Ribose + Uracil  (cytosol)
   Genes: WP_082358042.1

Genes: WP_062008795.1, WP_062008791.1, WP_062007900.1, WP_062008765.1, WP_062005295.1, WP_062007113.1, WP_062007651.1, WP_062008813.1, WP_062005013.1, WP_062005594.1, WP_062006757.1, WP_062006888.1, WP_062008334.1, WP_062009068.1, WP_062006484.1, WP_062008922.1, WP_062009198.1, WP_082357711.1, WP_082358042.1, WP_062006312.1, WP_062007717.1, WP_062009999.1, WP_082357660.1, WP_062004840.1, WP_062005565.1, WP_062004913.1, WP_062008477.1, WP_062005677.1, WP_062007104.1, WP_062005387.1, WP_082357626.1, WP_062004594.1, WP_062004693.1, WP_062004991.1, WP_062006685.1, WP_062007161.1, WP_082358170.1, WP_082357923.1, WP_062004759.1, WP_062008338.1, WP_062006422.1, WP_062007165.1, WP_062008701.1, WP_082357869.1, WP_062005353.1, WP_062005434.1, WP_082357922.1, WP_062006000.1, WP_082357759.1, WP_062007715.1, WP_062007718.1, WP_062009176.1, WP_062007705.1, WP_062007706.1, WP_062007707.1, WP_062007708.1, WP_062009799.1, WP_062007710.1, WP_062006540.1, WP_062008356.1, WP_082357816.1, WP_062007530.1, WP_062009090.1, WP_062009273.1, WP_062007722.1, WP_082358082.1, WP_062009225.1, WP_062007723.1, WP_062004847.1, WP_062008407.1, WP_082357992.1, WP_082357991.1, WP_062004600.1, WP_062006403.1, WP_062007216.1, WP_062007223.1